Nucleotide excision repair - Chlamydia psittaci 6BC
KEGG pathway chp03420
Organism: Chlamydia psittaci 6BC (Prokaryotes > Bacteria > Chlamydiota > Chlamydia)
Genes are placed on KEGG's reference pathway by orthology. The organism may not use every step.
Only part of this genome's gene assignments is listed here.
Class: Genetic Information Processing > Replication and repair

[Genes]
  ligA (CPSIT_0657): NAD-dependent DNA ligase [K01972; EC 6.5.1.2]
  CPSIT_1045: ATP-dependent DNA helicase [K03657; EC 5.6.2.4]
  uvrA (CPSIT_0719): excinuclease ABC subunit A [K03701]
  uvrB (CPSIT_1020): excinuclease ABC subunit B [K03702]
  uvrC (CPSIT_0882): excinuclease ABC subunit C [K03703]
  mfd (CPSIT_0924): transcription-repair coupling factor [K03723; EC 5.6.2.4]
